Pathway: Cushing syndrome - Eulemur rufifrons (Bennett's brown lemur)
KEGG pathway eruf04934
Organism: Eulemur rufifrons (Bennett's brown lemur) (Eukaryotes > Animals > Mammals > Primates)
Genes are placed on KEGG's reference pathway by orthology. The organism may not use every step.
Only part of this genome's gene assignments is listed here.
Class: Human Diseases > Endocrine and metabolic disease

Interactions and regulation (reference wiring, genes placed by orthology)
- Key: -> activation, -| inhibition, => induced expression, =| repressed expression, --- binding, -+- dissociation, ..> indirect effect, -/- lost interaction, ... state change.
- CRH -> CRHR2
- the complex of MEN1 + ASH2L group (ASH2L, WDR5B, WDR5, KMT2A, KMT2D) => CDKN2C; 138387323 [CDKN2B]; CDKN1B
- 138387323 [CDKN2B] -| the complex of CCND1 + CDK4/CDK6
- the complex of CCND1 + CDK4/CDK6 phosphorylates RB1
- RB1 -/- E2F1/E2F2/E2F3
- CDKN2C -| the complex of CCND1 + CDK4/CDK6
- CDKN1B -| the complex of CDK2 + CCNE1/CCNE2
- the complex of CDK2 + CCNE1/CCNE2 phosphorylates RB1
- Calcium cation -> CAMK2D group (CAMK2D, CAMK2G, CAMK2B, CAMK2A)
- CAMK2D group -> RAP1B
- RAP1B -> BRAF
- BRAF -> MAP2K1/MAP2K2 (phosphorylation)
- MAP2K1/MAP2K2 -> MAPK3/MAPK1 (phosphorylation)
- MAPK3/MAPK1 -> NR4A1 (phosphorylation)
- NR4A1 => POMC
- GNAI1/GNAI2/GNAI3 -| ADCY1 group (ADCY1, ADCY2, ADCY3, ADCY4, ADCY5, ADCY6, ADCY7, ADCY8, ADCY9)
- ADCY1 group -> 3',5'-Cyclic AMP
- 3',5'-Cyclic AMP -> PRKACA/PRKACB
- PRKACA/PRKACB -> CACNA1C group (CACNA1C, CACNA1D, CACNA1F, CACNA1S)
- PRKACA/PRKACB -> RAP1B; CREB1 group (CREB1, ATF2, ATF4, CREB3L2, CREB3L1, CREB3, CREB3L4, CREB3L3, CREB5, ATF6B, 138376966 [ATF4]) (phosphorylation)
- CREB1 group => POMC
- 2,3,7,8-Tetrachlorodibenzodioxin --- the complex of AHR + AIP/AIPL1
- the complex of AHR + ARNT => CDKN1B
- CDKN1A -| the complex of CDK2 + CCNE1/CCNE2
- USP8 -> EGFR
- EGFR -> MAPK3/MAPK1 (indirect effect)
- POMC -> the complex of MRAP + MC2R
- AGT -> AGTR1
- AGTR1 -> GNAQ/GNA11
- GNAQ/GNA11 -> PLCB2 group (PLCB2, PLCB3, PLCB1, PLCB4)
- PLCB2 group -> D-myo-Inositol 1,4,5-trisphosphate
- D-myo-Inositol 1,4,5-trisphosphate -> ITPR1/ITPR2
- PRKACA/PRKACB -| KCNK2
- PRKACA/PRKACB -> NR5A1; NR4A1; SP1; CREB1 group
- NR5A1 => CYP17A1; STAR; NCEH1
- CREB1 group => STAR; CYP17A1; NCEH1
- SP1 => CYP17A1; STAR; NCEH1
- NR4A1 => CYP17A1; STAR; NCEH1
- Calcium cation -| KCNK2
- WNT2 group (WNT2, WNT2B, WNT4, WNT5A, WNT5B, WNT6, WNT7A, WNT7B, WNT10A, WNT10B, WNT11, WNT16, WNT1) -> FZD1 group (FZD1, FZD7, FZD2, FZD3, FZD4, FZD8, FZD5, FZD6, FZD9, FZD10)
- FZD1 group -> DVL1/DVL3/DVL2
- DVL1/DVL3/DVL2 -| GSK3B
- GSK3B -| the complex of APC2/APC + AXIN1/AXIN2 + CTNNB1 (phosphorylation)
- the complex of APC2/APC + AXIN1/AXIN2 + CTNNB1 -> TCF7/TCF7L2/LEF1

Genes
- 138390075: 3beta-hydroxy-Delta5-steroid dehydrogenase / steroid Delta-isomerase [K00070; EC 1.1.1.145, 5.3.3.1]
- WNT2 (138377275): wingless-type MMTV integration site family, member 2 [K00182]
- WNT2B (138390127): wingless-type MMTV integration site family, member 2 [K00182]
- WNT4 (138389217): wingless-type MMTV integration site family, member 4 [K00408]
- WNT5A (138386943): wingless-type MMTV integration site family, member 5 [K00444]
- WNT5B (138396994): wingless-type MMTV integration site family, member 5 [K00444]
- WNT6 (138382493): wingless-type MMTV integration site family, member 6 [K00445]
- CYP11A1 (138397768): cholesterol monooxygenase (side-chain-cleaving) [K00498; EC 1.14.15.6]
- CYP17A1 (138376364): steroid 17alpha-monooxygenase / 17alpha-hydroxyprogesterone deacetylase [K00512; EC 1.14.14.19, 1.14.14.32]
- CYP21A2 (138395722): steroid 21-monooxygenase [K00513; EC 1.14.14.16]
- WNT7A (138393252): wingless-type MMTV integration site family, member 7 [K00572]
- WNT7B (138396658): wingless-type MMTV integration site family, member 7 [K00572]
- WNT10A (138382483): wingless-type MMTV integration site family, member 10 [K01357]
- WNT10B (138397120): wingless-type MMTV integration site family, member 10 [K01357]
- WNT11 (138383987): wingless-type MMTV integration site family, member 11 [K01384]
- WNT16 (138377369): wingless-type MMTV integration site family, member 16 [K01558]
- 138375480: fumarate hydratase, class II [K01679; EC 4.2.1.2]
- FH (138393465): fumarate hydratase, class II [K01679; EC 4.2.1.2]
- APC2 (138373822): adenomatosis polyposis coli protein [K02085]
- APC (138398198): adenomatosis polyposis coli protein [K02085]
- CDK4 (138396296): cyclin-dependent kinase 4 [K02089; EC 2.7.11.22]
- CDK6 (138377191): cyclin-dependent kinase 6 [K02091; EC 2.7.11.22]
- CTNNB1 (138388100): catenin beta 1 [K02105]
- AXIN1 (138394785): axin 1 [K02157]
- CDK2 (138396388): cyclin-dependent kinase 2 [K02206; EC 2.7.11.22]
- FZD2 (138391641): frizzled 2 [K02235]
- FZD3 (138393701): frizzled 3 [K02329]
- DVL1 (138379591): segment polarity protein dishevelled [K02353]
- DVL3 (138387989): segment polarity protein dishevelled [K02353]
- DVL2 (138391883): segment polarity protein dishevelled [K02353]
- FZD4 (138385152): frizzled 4 [K02354]
- FZD8 (138375308): frizzled 5/8 [K02375]
- FZD5 (138392362): frizzled 5/8 [K02375]
- FZD6 (138381705): frizzled 6 [K02376]
- FZD1 (138376850): frizzled 1/7 [K02432]
- FZD7 (138383664): frizzled 1/7 [K02432]
- TCF7 (138393034): transcription factor 7 [K02620]
- FZD9 (138394421): frizzled 9/10 [K02842]
- FZD10 (138401746): frizzled 9/10 [K02842]
- GSK3B (138387912): glycogen synthase kinase 3 beta [K03083; EC 2.7.11.26]
- WNT1 (138397380): wingless-type MMTV integration site family, member 1 [K03209]
- AGTR1 (138386601): angiotensin II receptor type 1 [K04166]
- MC2R (138383404): melanocortin 2 receptor [K04200]
- PRKACA (138389149): protein kinase A [K04345; EC 2.7.11.11]
- PRKACB (138389636): protein kinase A [K04345; EC 2.7.11.11]
- EGFR (138377172): epidermal growth factor receptor [K04361; EC 2.7.10.1]
- BRAF (138377615): B-Raf proto-oncogene serine/threonine-protein kinase [K04365; EC 2.7.11.1]
- MAP2K1 (138392142): mitogen-activated protein kinase kinase 1 [K04368; EC 2.7.12.2]
- MAP2K2 (138390757): mitogen-activated protein kinase kinase 2 [K04369; EC 2.7.12.2]
- MAPK3 (138394041): mitogen-activated protein kinase 1/3 [K04371; EC 2.7.11.24]
- MAPK1 (138401920): mitogen-activated protein kinase 1/3 [K04371; EC 2.7.11.24]
- 138376966: cyclic AMP-dependent transcription factor ATF-4 [K04374]
- ATF4 (138396412): cyclic AMP-dependent transcription factor ATF-4 [K04374]
- AXIN2 (138391719): axin 2 [K04385]
- ATF2 (138384994): cyclic AMP-dependent transcription factor ATF-2 [K04450]
- NR4A1 (138396653): nuclear receptor subfamily 4 group A member 1 [K04465]
- TCF7L2 (138376473): transcription factor 7-like 2 [K04491]
- LEF1 (138375469): lymphoid enhancer-binding factor 1 [K04492]
- CCND1 (138385387): G1/S-specific cyclin-D1 [K04503]
- CAMK2D (138375514): calcium/calmodulin-dependent protein kinase (CaM kinase) II [K04515; EC 2.7.11.17]
- CAMK2G (138376203): calcium/calmodulin-dependent protein kinase (CaM kinase) II [K04515; EC 2.7.11.17]
- CAMK2B (138377307): calcium/calmodulin-dependent protein kinase (CaM kinase) II [K04515; EC 2.7.11.17]
- CAMK2A (138393213): calcium/calmodulin-dependent protein kinase (CaM kinase) II [K04515; EC 2.7.11.17]
- CRHR2 (138377087): corticotropin releasing hormone receptor 2 [K04579]
- GNAI1 (138377567): guanine nucleotide-binding protein G(i) subunit alpha [K04630]
- GNAI2 (138388180): guanine nucleotide-binding protein G(i) subunit alpha [K04630]
- GNAI3 (138390904): guanine nucleotide-binding protein G(i) subunit alpha [K04630]
- GNAQ (138388349): guanine nucleotide-binding protein G(q) subunit alpha [K04634]
- GNA11 (138401943): guanine nucleotide-binding protein subunit alpha-11 [K04635]
- SP1 (138396338): transcription factor Sp1 [K04684]
- 138387323: cyclin-dependent kinase inhibitor 2B [K04685]
- CACNA1C (138396282): voltage-dependent calcium channel L type alpha-1C [K04850]
- CACNA1D (138388235): voltage-dependent calcium channel L type alpha-1D [K04851]
- CACNA1F (138378301): voltage-dependent calcium channel L type alpha-1F [K04853]
- CACNA1G (138391461): voltage-dependent calcium channel T type alpha-1G [K04854]
- CACNA1H (138394409): voltage-dependent calcium channel T type alpha-1H [K04855]
- CACNA1I (138397388): voltage-dependent calcium channel T type alpha-1I [K04856]
- CACNA1S (138375738): voltage-dependent calcium channel L type alpha-1S [K04857]
- KCNA4 (138384312): potassium voltage-gated channel Shaker-related subfamily A member 4 [K04877]
- KCNK2 (138375608): potassium channel subfamily K member 2 [K04913]
- KCNK3 (138399573): potassium channel subfamily K member 3 [K04914]
- ITPR1 (138388265): inositol 1,4,5-triphosphate receptor type 1 [K04958]
- ITPR2 (138396937): inositol 1,4,5-triphosphate receptor type 2 [K04959]
- POMC (138399991): proopiomelanocortin [K05228]
- CRH (138381848): corticotropin-releasing hormone [K05256]
- PLCB2 (138376942): phosphatidylinositol phospholipase C, beta [K05858; EC 3.1.4.11]
- PLCB3 (138385371): phosphatidylinositol phospholipase C, beta [K05858; EC 3.1.4.11]
- PLCB1 (138400531): phosphatidylinositol phospholipase C, beta [K05858; EC 3.1.4.11]
- PLCB4 (138400764): phosphatidylinositol phospholipase C, beta [K05858; EC 3.1.4.11]
- CREB1 (138383111): cyclic AMP-responsive element-binding protein 1 [K05870]
- RB1 (138382728): retinoblastoma-associated protein [K06618]
- E2F3 (138399182): transcription factor E2F3 [K06620]
- CDKN2C (138389518): cyclin-dependent kinase inhibitor 2C [K06622]
- CDKN1B (138396348): cyclin-dependent kinase inhibitor 1B [K06624]
- CDKN1A (138395295): cyclin-dependent kinase inhibitor 1A [K06625]
- CCNE1 (138374388): G1/S-specific cyclin-E1 [K06626]
- CCNE2 (138381744): G1/S-specific cyclin-E1 [K06626]
- RAP1B (138396509): Ras-related protein Rap-1B [K07836]
- ADCY1 (138377443): adenylate cyclase 1 [K08041; EC 4.6.1.1]
- ADCY2 (138397966): adenylate cyclase 2 [K08042; EC 4.6.1.1]
- ADCY3 (138400210): adenylate cyclase 3 [K08043; EC 4.6.1.1]
- ADCY4 (138394354): adenylate cyclase 4 [K08044; EC 4.6.1.1]
- ADCY5 (138387925): adenylate cyclase 5 [K08045; EC 4.6.1.1]
- ADCY6 (138397209): adenylate cyclase 6 [K08046; EC 4.6.1.1]
- ADCY7 (138373719): adenylate cyclase 7 [K08047; EC 4.6.1.1]
- ADCY8 (138381628): adenylate cyclase 8 [K08048; EC 4.6.1.1]
- ADCY9 (138394715): adenylate cyclase 9 [K08049; EC 4.6.1.1]
- NR5A1 (138387565): steroidogenic factor 1 [K08560]
- CREB5 (138377257): cyclic AMP-responsive element-binding protein 5 [K09047]
- CREB3L2 (138376804): cyclic AMP-responsive element-binding protein 3 [K09048]
- CREB3L1 (138384372): cyclic AMP-responsive element-binding protein 3 [K09048]
- CREB3 (138388413): cyclic AMP-responsive element-binding protein 3 [K09048]
- CREB3L4 (138389956): cyclic AMP-responsive element-binding protein 3 [K09048]
- CREB3L3 (138390745): cyclic AMP-responsive element-binding protein 3 [K09048]
- ATF6B (138395188): cyclic AMP-dependent transcription factor ATF-6 beta [K09049]
- AHR (138377182): aryl hydrocarbon receptor [K09093]
- ARNT (138390842): aryl hydrocarbon receptor nuclear translocator [K09097]
- KMT2A (138385112): [histone H3]-lysine4 N-trimethyltransferase MLL1 [K09186; EC 2.1.1.354]
- KMT2D (138396372): histone-lysine N-methyltransferase 2D [K09187; EC 2.1.1.354]
- E2F2 (138389231): transcription factor E2F2 [K09389]
- AGT (138393421): angiotensinogen [K09821]
- USP8 (138392917): ubiquitin carboxyl-terminal hydrolase 8 [K11839; EC 3.4.19.12]
- PDE11A (138384740): dual 3',5'-cyclic-AMP and -GMP phosphodiesterase 11 [K13298; EC 3.1.4.17, 3.1.4.35]
- SCARB1 (138401569): scavenger receptor class B, member 1 [K13885]
- NCEH1 (138386488): neutral cholesterol ester hydrolase 1 [K14349; EC 3.1.1.-]
- WDR5B (138386341): COMPASS component SWD3 [K14963]
- WDR5 (138388548): COMPASS component SWD3 [K14963]
- ASH2L (138393788): Set1/Ash2 histone methyltransferase complex subunit ASH2 [K14964]
- MEN1 (138384635): menin [K14970]
- 138401462: calcium release-activated calcium channel protein 1 [K16056]
- STAR (138393789): steroidogenic acute regulatory protein, mitochondrial [K16931]
- E2F1 (138400878): transcription factor E2F1 [K17454]
- AIP (138384681): AH receptor-interacting protein [K17767]
- AIPL1 (138392331): AH receptor-interacting protein [K17767]
- 138381920: high affinity cAMP-specific and IBMX-insensitive 3',5'-cyclic phosphodiesterase 8 [K18437; EC 3.1.4.53]
- PDE8B (138398336): high affinity cAMP-specific and IBMX-insensitive 3',5'-cyclic phosphodiesterase 8 [K18437; EC 3.1.4.53]
- MRAP (138385680): melanocortin-2 receptor accessory protein [K22398]
- ARMC5 (138394287): armadillo repeat-containing protein 5 [K22499]
